Organism: Arthrobacter woluwensis. Proteins placed by automatic annotation (unreviewed entries).

Sub-pathway: FAD from FMN
Step 1 of 1: FAD synthase (EC 2.7.7.2); riboflavin kinase (EC 2.7.1.26). Genes: SAMN04489745_2625 (A0A1H4RQP0)
  FMN + ATP + H(+) = FAD + diphosphate [RHEA:17237]
  riboflavin + ATP = FMN + ADP + H(+) [RHEA:14357]

Pathway: FAD biosynthesis (cofactor biosynthesis) in Arthrobacter woluwensis.
